Molybdopterin biosynthesis in Paenibacillus yonginensis

Class: Cofactor biosynthesis. Proteins placed by automatic annotation (unreviewed entries).

Member: molybdopterin molybdotransferase (EC 2.10.1.1). Genes: AWM70_08365 (A0A1B1MZI9)
  adenylyl-molybdopterin + molybdate = Mo-molybdopterin + AMP + H(+) [RHEA:35047]
Member: GTP 3',8-cyclase (EC 4.1.99.22). Genes: moaA (AWM70_12750, A0A1B1N1S7)
  GTP + AH2 + S-adenosyl-L-methionine = (8S)-3',8-cyclo-7,8-dihydroguanosine 5'-triphosphate + 5'-deoxyadenosine + L-methionine + A + H(+) [RHEA:49576]
Member: cyclic pyranopterin monophosphate synthase (EC 4.6.1.17). Genes: moaC (AWM70_01465, A0A1B1N6L9)
  (8S)-3',8-cyclo-7,8-dihydroguanosine 5'-triphosphate = cyclic pyranopterin phosphate + diphosphate [RHEA:49580]
Other members. Genes: AWM70_05415 (A0A1B1MY29)
